PRPP Biosynthesis (SMP0447890, PW464763)

Organism: Bacteroides coprocola
Category: Metabolite Pathway / Metabolic
Propagated by homology from SMP0000926

Summary
The biosynthesis of phosphoribosyl pyrophosphate begins as a product of the pentose phosphate and D-ribose 5-phosphate interaction. When catalyzed with a phosphopentomutase, the product is a ribose 1-phosphate. Ribose 1-phosphate can interact spontaneously with ATP resulting in a release of hydrogen ion, ADP and a ribose 1,5-biphosphate. Ribose 1,5-biphosphate is then phosphorylated through a ribose 1,5-bisphosphokinase resulting in the release of ADP and phosphoribosyl pyrophosphate. Phosphoribosyl pyrophosphate will then participate in the purine nucleotides de novo biosynthesis pathway. Alternatively pentose phosphate and D-ribose 5-phosphate's interaction can be phosphorylated through an ATP driven ribose-phosphate diphosphokinase resulting in a release of a hydrogen ion, an AMP and a phosphoribosyl pyrophosphate which will again participate in the purine nucleotides de novo biosynthesis pathway.

Compounds and other labels in the diagram
Adenosine diphosphate; Adenosine monophosphate; Adenosine triphosphate; D-Ribose 5-phosphate; Hydrogen Ion; Phosphoribosyl pyrophosphate; Ribose 1,5-bisphosphate; Ribose 1-phosphate